# Toxoplasmosis - Rhinolophus hipposideros (lesser horseshoe bat)
KEGG pathway rhii05145
Organism: Rhinolophus hipposideros (lesser horseshoe bat) (Eukaryotes > Animals > Mammals > Chiroptera)
Genes are placed on KEGG's reference pathway by orthology. The organism may not use every step.
Only part of this genome's gene assignments is listed here.
Class: Human Diseases > Infectious disease: parasitic

Toxoplasma gondii is an obligate intracellular parasite that is prevalent worldwide. The tachyzoite form acquired by oral ingestion downmodulates proinflammatory signaling pathways via various mechanisms. During early infection, nuclear translocation of NFkB is temporally blocked and p38 MAPK phosphorylation is prevented, suppressing IL-12 production. Another pathway for IL-12 induction occurs through CCR5 dependent pathway, but parasitic induction of an eicosanoid LXA4 contributes to the downregulation of IL-12. Direct activation of STAT3 by the parasite enhance anti-inflammatory function of IL-10 and TGF beta. T. gondii can cause lifelong chronic infection by establishing an anti-apoptotic environment through induction of bcl-2 or IAPs and by redirecting LDL-mediated cholesterol transport to scavenge nutrients from the host.

## Interactions and regulation (reference wiring, genes placed by orthology)
- Key: -> activation, -| inhibition, => induced expression, =| repressed expression, --- binding, -+- dissociation, ..> indirect effect, -/- lost interaction, ... state change.
- IFNG --- IFNGR1/IFNGR2
- IFNGR1/IFNGR2 --- JAK1/JAK2
- JAK1/JAK2 -> STAT1 (phosphorylation)
- STAT1 -> CIITA
- STAT1 => NOS2
- SOCS1 -| JAK1/JAK2 (binding/association)
- MAP2K3 -> MAPK13/MAPK14/MAPK12 (phosphorylation)
- LAMC1 group (LAMC1, LAMB1, LAMA2, LAMA1, LAMA5, LAMA3, LAMA4, LAMB2, LAMB3, LAMB4, LAMC2, LAMC3, LOC308507456) --- ITGA6/ITGB1
- MYD88 -> IRAK4
- CHUK/IKBKB/IKBKG phosphorylates NFKBIA/NFKBIB
- NFKBIA/NFKBIB -+- NFKB1/RELA
- NFKB1/RELA => NOS2; IL12A/IL12B; TNF; BCL2/BCL2L1; BIRC2/BIRC3/XIAP
- BIRC2/BIRC3/XIAP -| CASP9; CASP3/LOC308497428
- CASP9 -> CASP3/LOC308497428
- TNF --- TNFRSF1A
- TNFRSF1A -> CASP8 (indirect effect)
- CASP8 -> CASP3/LOC308497428
- CD40 => IL12A/IL12B (indirect effect)
- PIK3CG/PIK3R5/PIK3R6 -> PDPK1 via Phosphatidylinositol-3,4,5-trisphosphate
- PDPK1 -> AKT2/AKT3/AKT1 (phosphorylation)
- AKT2/AKT3/AKT1 -| BAD (phosphorylation)
- CYCS/LOC308491700/LOC308507958 -> CASP9
- ALOX5 is linked to Lipoxin A4 (relation type not given)
- IL10 --- IL10RA/LOC308489310
- IL10RA/LOC308489310 --- JAK1/TYK2
- JAK1/TYK2 -> STAT3 (phosphorylation)
- STAT3 =| IL12A/IL12B (indirect effect)

## Genes
- ALOX5 (308508264): arachidonate 5-lipoxygenase [K00461; EC 1.13.11.34]
- BAD (308504277): Bcl-2-antagonist of cell death [K02158]
- BCL2 (308510019): apoptosis regulator Bcl-2 [K02161]
- CASP3 (308496667): caspase 3 [K02187; EC 3.4.22.56]
- LOC308497428 (308497428): caspase 3 [K02187; EC 3.4.22.56]
- NFKB1 (308496654): nuclear factor NF-kappa-B p105 subunit [K02580]
- NFKBIB (308490246): NF-kappa-B inhibitor beta [K02581]
- TNF (308492144): tumor necrosis factor superfamily, member 2 [K03156]
- TNFRSF1A (308502222): tumor necrosis factor receptor superfamily member 1A [K03158]
- CD40 (308490872): tumor necrosis factor receptor superfamily member 5 [K03160]
- HSPA8 (308492413): heat shock 70kDa protein 1/6/8 [K03283]
- LOC308493978 (308493978): heat shock 70kDa protein 1/6/8 [K03283]
- LOC308495495 (308495495): heat shock 70kDa protein 1/6/8 [K03283]
- LOC308496009 (308496009): heat shock 70kDa protein 1/6/8 [K03283]
- LOC308496262 (308496262): heat shock 70kDa protein 1/6/8 [K03283]
- LOC308496263 (308496263): heat shock 70kDa protein 1/6/8 [K03283]
- LOC308507052 (308507052): heat shock 70kDa protein 1/6/8 [K03283]
- LOC308507581 (308507581): C-C chemokine receptor type 5 [K04180]
- MAPK1 (308492400): mitogen-activated protein kinase 1/3 [K04371; EC 2.7.11.24]
- MAPK3 (308493891): mitogen-activated protein kinase 1/3 [K04371; EC 2.7.11.24]
- CASP8 (308498653): caspase 8 [K04398; EC 3.4.22.61]
- CASP9 (308501295): caspase 9 [K04399; EC 3.4.22.62]
- TAB1 (308501591): TAK1-binding protein 1 [K04403]
- TAB2 (308496290): TAK1-binding protein 2 [K04404]
- MAP2K3 (308488160): mitogen-activated protein kinase kinase 3 [K04432; EC 2.7.12.2]
- MAPK9 (308491899): mitogen-activated protein kinase 8/9/10 (c-Jun N-terminal kinase) [K04440; EC 2.7.11.24]
- MAPK10 (308493796): mitogen-activated protein kinase 8/9/10 (c-Jun N-terminal kinase) [K04440; EC 2.7.11.24]
- MAPK8 (308508380): mitogen-activated protein kinase 8/9/10 (c-Jun N-terminal kinase) [K04440; EC 2.7.11.24]
- MAPK13 (308495952): p38 MAP kinase [K04441; EC 2.7.11.24]
- MAPK14 (308495953): p38 MAP kinase [K04441; EC 2.7.11.24]
- MAPK12 (308501737): p38 MAP kinase [K04441; EC 2.7.11.24]
- JAK2 (308505255): Janus kinase 2 [K04447; EC 2.7.10.2]
- AKT2 (308490466): RAC serine/threonine-protein kinase [K04456; EC 2.7.11.1]
- AKT3 (308493304): RAC serine/threonine-protein kinase [K04456; EC 2.7.11.1]
- AKT1 (308497689): RAC serine/threonine-protein kinase [K04456; EC 2.7.11.1]
- CHUK (308507894): inhibitor of nuclear factor kappa-B kinase subunit alpha [K04467; EC 2.7.11.10]
- BCL2L1 (308490939): Bcl-2-like 1 (apoptosis regulator Bcl-X) [K04570]
- IFNG (308502196): interferon gamma [K04687]
- STAT3 (308488292): signal transducer and activator of transcription 3 [K04692]
- SOCS1 (308493626): suppressor of cytokine signaling 1 [K04694]
- XIAP (308495458): E3 ubiquitin-protein ligase XIAP [K04725; EC 2.3.2.27]
- MYD88 (308507387): myeloid differentiation primary response protein MyD88 [K04729]
- IRAK4 (308502265): interleukin-1 receptor-associated kinase 4 [K04733; EC 2.7.11.1]
- NFKBIA (308497343): NF-kappa-B inhibitor alpha [K04734]
- RELA (308504232): transcription factor p65 [K04735]
- IFNGR1 (308495860): interferon gamma receptor 1 [K05132]
- IFNGR2 (308504966): interferon gamma receptor 2 [K05133]
- IL10RA (308503707): interleukin 10 receptor alpha [K05134]
- LOC308489310 (308489310): interleukin 10 receptor beta [K05135]
- LY96 (308506712): lymphocyte antigen 96 [K05400]
- IL12A (308489118): interleukin 12A [K05406]
- IL12B (308491651): interleukin 12B [K05425]
- IL10 (308487550): interleukin 10 [K05443]
- LAMC1 (308486990): laminin, gamma 1 [K05635]
- LAMB1 (308510630): laminin, beta 1 [K05636]
- LAMA2 (308493616): laminin, alpha 1/2 [K05637]
- LAMA1 (308509990): laminin, alpha 1/2 [K05637]
- ITGB1 (308510531): integrin beta 1 [K05719]
- LAMA5 (308490790): laminin, alpha 3/5 [K06240]
- LAMA3 (308509998): laminin, alpha 3/5 [K06240]
- LAMA4 (308496136): laminin, alpha 4 [K06241]
- LOC308507456 (308507456): laminin, beta 2 [K06243]
- LAMB2 (308507457): laminin, beta 2 [K06243]
- LAMB3 (308487512): laminin, beta 3 [K06244]
- LAMB4 (308510442): laminin, beta 4 [K06245]
- LAMC2 (308487437): laminin, gamma 2 [K06246]
- LAMC3 (308504581): laminin, gamma 3 [K06247]
- PDPK1 (308493415): 3-phosphoinositide dependent protein kinase-1 [K06276; EC 2.7.11.1]
- ITGA6 (308498540): integrin alpha 6 [K06485]
- IKBKB (308497013): inhibitor of nuclear factor kappa-B kinase subunit beta [K07209; EC 2.7.11.10]
- IKBKG (308495469): inhibitor of nuclear factor kappa-B kinase subunit gamma [K07210]
- CIITA (308493627): MHC class II transactivator [K08060; EC 2.7.11.1]
- LOC308491700 (308491700): cytochrome c [K08738]
- LOC308507958 (308507958): cytochrome c [K08738]
- CYCS (308510607): cytochrome c [K08738]
- JAK1 (308500692): Janus kinase 1 [K11217; EC 2.7.10.2]
- TYK2 (308509513): non-receptor tyrosine-protein kinase TYK2 [K11219; EC 2.7.10.2]
- STAT1 (308499117): signal transducer and activator of transcription 1 [K11220]
- NOS2 (308488308): nitric-oxide synthase, inducible [K13241; EC 1.14.13.39]
- TGFB1 (308490146): transforming growth factor beta-1 [K13375]
- TGFB2 (308493298): transforming growth factor beta-2 [K13376]
- TGFB3 (308497375): transforming growth factor beta-3 [K13377]
- BIRC2 (308503157): baculoviral IAP repeat-containing protein 2/3 [K16060]
- BIRC3 (308503506): baculoviral IAP repeat-containing protein 2/3 [K16060]
- PIK3CG (308510311): phosphatidylinositol-4,5-bisphosphate 3-kinase catalytic subunit gamma [K21289; EC 2.7.1.153]
- PIK3R5 (308488229): phosphoinositide-3-kinase regulatory subunit 5/6 [K21290]
- PIK3R6 (308488321): phosphoinositide-3-kinase regulatory subunit 5/6 [K21290]
